Organism: Falsiruegeria mediterranea M17. Proteins placed by automatic annotation (unreviewed entries).

Sub-pathway: 5-aminolevulinate from glycine
Step 1 of 1: 5-aminolevulinate synthase (EC 2.3.1.37). Genes: hemA_1 (TRM7615_02555, A0A2R8C9D0), hemA_2 (TRM7615_04548, A0A2R8CF17)
  succinyl-CoA + glycine + H(+) = 5-aminolevulinate + CO2 + CoA [RHEA:12921]

Sub-pathway: coproporphyrinogen-III from 5-aminolevulinate
Step 1 of 4: porphobilinogen synthase (EC 4.2.1.24). Genes: hemB (TRM7615_03348, A0A2R8CBQ2)
  2 5-aminolevulinate = porphobilinogen + 2 H2O + H(+) [RHEA:24064]
Step 2 of 4: hydroxymethylbilane synthase (EC 2.5.1.61). Genes: hemC (TRM7615_01254, A0A2R8C5P6)
  4 porphobilinogen + H2O = hydroxymethylbilane + 4 NH4(+) [RHEA:13185]
Step 4 of 4: uroporphyrinogen decarboxylase (EC 4.1.1.37). Genes: hemE (TRM7615_01255, A0A2R8C5V2)
  uroporphyrinogen III + 4 H(+) = coproporphyrinogen III + 4 CO2 [RHEA:19865]

Sub-pathway: protoporphyrinogen-IX from coproporphyrinogen-III (AdoMet route)
Step 1 of 1: coproporphyrinogen dehydrogenase (EC 1.3.98.3). Genes: hemN_2 (TRM7615_03845, A0A2R8CD04)
  coproporphyrinogen III + 2 S-adenosyl-L-methionine = protoporphyrinogen IX + 2 5'-deoxyadenosine + 2 L-methionine + 2 CO2 [RHEA:15425]

Sub-pathway: protoporphyrin-IX from protoporphyrinogen-IX
Step 1 of 1. Genes: TRM7615_00493 (A0A2R8C3L4)
  protoporphyrinogen IX + 3 A = protoporphyrin IX + 3 AH2 [RHEA:62000]

Pathway: protoporphyrin-IX biosynthesis (porphyrin-containing compound metabolism) in Falsiruegeria mediterranea M17.
